# Glycosphingolipid biosynthesis - globo and isoglobo series - Kwoniella newhampshirensis
KEGG pathway kne00603
Organism: Kwoniella newhampshirensis (Eukaryotes > Fungi > Basidiomycetes > Tremellomycetes)
Derived from the reference map by orthology, which does not show that the pathway is active here.
Class: Metabolism > Glycan biosynthesis and metabolism

## Reactions
Globoside => Globotriaosylceramide. H2O + Globoside <=> N-Acetyl-D-galactosamine + Globotriaosylceramide (R05963, EC 3.2.1.52). Catalysed by hexosaminidase: IAR55_007053 (92184311).
